Pyrimidine biosynthesis in Leptospira biflexa strain Patoc 1 Ames

Genome GCF_000017605.1 (Spirochaetota); 9 of 10 orthologous groups present.

- PyrB, Asparta (COG0540; Hte carbamoyltransferase, catalytic subunit): LBF_RS05040 (WP_012388031.1, 310 aa)
- AllB, Dihydroorotase (COG0044; EC 3.5.2.3): LBF_RS01515 (WP_012387340.1, 414 aa)
  (S)-dihydroorotate + H2O = N-carbamoyl-L-aspartate + H(+)
- PyrD, Dihydroorotate dehydrogenase (COG0167; EC 1.3.5.2): LBF_RS00465 (WP_012387129.1, 357 aa)
  (S)-dihydroorotate + a quinone = orotate + a quinol
- PyrE, Orotate phosphoribosyltransferase (COG0461; EC 2.4.2.10): LBF_RS12010 (WP_012389378.1, 185 aa)
  orotidine 5'-phosphate + diphosphate = orotate + 5-phospho-alpha-D-ribose 1-diphosphate
- PyrF, Orotidine-5'-phosphate decarboxylase (COG0284; EC 4.1.1.23): LBF_RS17635 (WP_012476584.1, 272 aa)
  orotidine 5'-phosphate + H(+) = UMP + CO2
- Adk, Adenylate kinase (COG0563; EC 2.7.4.3): LBF_RS09610 (WP_012388924.1, 186 aa)
  AMP + ATP = 2 ADP
- PyrH, Uridylate kinase (COG0528; EC 2.7.4.22): LBF_RS12895 (WP_012389554.1, 248 aa)
  UMP + ATP = UDP + ADP
- Ndk, Nucleoside diphosphate kinase (COG0105; EC 2.7.4.6): LBF_RS00425 (WP_012387121.1, 137 aa)
  (1) a ribonucleoside 5'-diphosphate + ATP = a ribonucleoside 5'-triphosphate + ADP. (2) a 2'-deoxyribonucleoside 5'-diphosphate + ATP = a 2'-deoxyribonucleoside 5'-triphosphate + ADP
- PyrG, CTP synthase (UTP-ammonia lyase) (COG0504; EC 6.3.4.2): LBF_RS08130 (WP_012388630.1, 540 aa)
  UTP + L-glutamine + ATP + H2O = CTP + L-glutamate + ADP + phosphate + 2 H(+)
Not found in this genome: PyrC (COG0418)
